L-threonine biosynthesis in Nostoc sphaeroides CCNUC1

Class: Amino-acid biosynthesis. Proteins placed by automatic annotation (unreviewed entries).

Sub-pathway: L-threonine from L-aspartate
Step 1 of 5: aspartate kinase (EC 2.7.2.4). Genes: GXM_00054 (A0A5P8VQP4)
  L-aspartate + ATP = 4-phospho-L-aspartate + ADP [RHEA:23776]
Step 2 of 5: aspartate-semialdehyde dehydrogenase (EC 1.2.1.11). Genes: asd (GXM_03498, A0A5P8VZZ6)
  L-aspartate 4-semialdehyde + phosphate + NADP(+) = 4-phospho-L-aspartate + NADPH + H(+) [RHEA:24284]
Step 3 of 5: homoserine dehydrogenase (EC 1.1.1.3). Genes: GXM_04834 (A0A5P8W3Z5)
  L-homoserine + NADP(+) = L-aspartate 4-semialdehyde + NADPH + H(+) [RHEA:15761]
Step 4 of 5: homoserine kinase (EC 2.7.1.39). Genes: thrB (GXM_06393, A0A5P8WAH2)
  L-homoserine + ATP = O-phospho-L-homoserine + ADP + H(+) [RHEA:13985]
Step 5 of 5: threonine synthase (EC 4.2.3.1). Genes: GXM_02401 (A0A5P8VXR9)
  O-phospho-L-homoserine + H2O = L-threonine + phosphate [RHEA:10840]
